Glycine cleavage in Arcobacter nitrofigilis DSM 7299

Genome GCF_000092245.1 (Campylobacterota); 1 of 5 orthologous groups present.

- Lpd, Dihydrolipoyl dehydrogenase (COG1249; EC 1.8.1.4): ARNIT_RS09935 (WP_013135793.1, 455 aa), ARNIT_RS13025 (WP_013136399.1, 588 aa)
Not found in this genome: GcvP1 (COG0403), GcvP2 (COG1003), GcvT (COG0404), GcvH (COG0509)
